# Photosynthesis

Organism: Trochodendron aralioides
Source: MapMan bin assignment (PLAZA 5.0)

Photosynthesis > photophosphorylation (275):
TAR065G0004, TAR134G0001, TAR134G0002, TAR142G0001, TAR236G0001, TAR272G0001, TAR278G0002, TAR288G0001, TAR320G0002, TAR362G0025, TAR362G0082, TAR362G0114, TAR362G0439, TAR362G0441, TAR362G0504, TAR362G0553, TAR362G0639, TAR362G0694, TAR362G0914, TAR362G0922, TAR362G1050, TAR365G0027, TAR365G0273, TAR365G0283, TAR365G0317,
TAR365G0594, TAR365G0860, TAR365G0892, TAR365G0963, TAR365G1134, TAR365G1144, TAR369G0027, TAR369G0321, TAR369G0364, TAR369G0462, TAR369G0629, TAR369G0833, TAR369G1069, TAR371G0135, TAR371G0458, TAR371G0643, TAR371G0649, TAR371G0819, TAR371G0908, TAR371G0975, TAR371G1040, TAR371G1071, TAR371G1216, TAR371G1278, TAR374G0088,
TAR374G0110, TAR374G0181, TAR374G0336, TAR374G0379, TAR374G0629, TAR374G0871, TAR374G1515, TAR374G1551, TAR374G1585, TAR375G0308, TAR375G0526, TAR375G0592, TAR375G0795, TAR375G0810, TAR375G0892, TAR375G1119, TAR376G0016, TAR376G0020, TAR376G0143, TAR376G0151, TAR376G0195, TAR376G0231, TAR376G0248, TAR376G0322, TAR376G0759,
TAR376G0781, TAR376G0829, TAR376G0854, TAR376G0932, TAR376G0979, TAR376G0986, TAR381G0167, TAR381G0300, TAR381G0424, TAR381G0630, TAR381G0857, TAR381G0871, TAR381G0896, TAR381G0954, TAR381G1019, TAR381G1170, TAR381G1324, TAR381G1326, TAR381G1555, TAR381G1737, TAR383G0495, TAR383G0506, TAR383G1008, TAR383G1086, TAR605G0001,
TAR622G0321, TAR622G0384, TAR622G0622, TAR622G0703, TAR622G0836, TAR622G0848, TAR622G1080, TAR622G1108, TAR622G1249, TAR623G0245, TAR623G0424, TAR623G0562, TAR623G0728, TAR623G0824, TAR623G0880, TAR623G0940, TAR623G0997, TAR623G1192, TAR623G1509, TAR623G1519, TAR623G1622, TAR623G1639, TAR623G1642, TAR623G1657, TAR623G1665,
TAR623G1740, TAR624G0082, TAR624G0186, TAR624G0260, TAR624G0273, TAR624G0332, TAR624G0457, TAR624G0463, TAR624G0516, TAR624G0645, TAR624G0943, TAR624G1044, TAR624G1192, TAR625G0250, TAR625G0265, TAR625G0296, TAR625G0386, TAR625G0473, TAR625G0498, TAR625G0523, TAR625G0585, TAR625G0696, TAR625G0707, TAR625G0746, TAR625G1052,
TAR625G1128, TAR625G1162, TAR625G1529, TAR626G0103, TAR626G0153, TAR626G0266, TAR626G0502, TAR626G0641, TAR626G0654, TAR626G0725, TAR626G0742, TAR626G0794, TAR626G0835, TAR626G0858, TAR626G0971, TAR626G1142, TAR626G1157, TAR626G1374, TAR626G1423, TAR626G1580, TAR626G1587, TAR626G1813, TAR626G1830, TAR626G1922, TAR626G1970,
TAR627G0074, TAR627G0163, TAR627G0228, TAR627G0277, TAR627G0391, TAR627G0435, TAR627G0450, TAR627G0509, TAR627G0744, TAR627G0814, TAR627G1043, TAR627G1208, TAR628G0029, TAR628G0159, TAR628G0179, TAR628G0235, TAR628G0244, TAR628G0458, TAR628G0551, TAR628G0572, TAR628G0810, TAR628G0900, TAR628G0971, TAR628G0990, TAR628G1216,
TAR628G1253, TAR628G1275, TAR628G1306, TAR628G1436, TAR628G1481, TAR628G1519, TAR628G1534, TAR628G1599, TAR629G0153, TAR629G0203, TAR629G0296, TAR629G0584, TAR629G0773, TAR629G0836, TAR629G1126, TAR629G1173, TAR629G1482, TAR629G1650, TAR629G1796, TAR629G1917, TAR629G1985, TAR629G1998, TAR629G2042, TAR629G2107, TAR629G2259,
TAR629G2293, TAR629G2516, TAR629G2727, TAR629G2816, TAR629G2898, TAR629G3066, TAR629G3378, TAR629G3517, TAR633G0041, TAR633G0397, TAR633G0540, TAR633G0978, TAR633G1058, TAR633G1228, TAR633G1350, TAR633G1399, TAR633G1914, TAR633G2174, TAR633G2212, TAR633G2373, TAR633G2681, TAR633G2731, TAR636G0166, TAR636G0646, TAR636G0674,
TAR636G0869, TAR636G1068, TAR636G1102, TAR636G1208, TAR636G1317, TAR636G1392, TAR636G1400, TAR636G1600, TAR636G1744, TAR636G1813, TAR636G1966, TAR636G2152, TAR636G2531, TAR636G2836, TAR636G2854, TAR636G2875, TAR636G2945, TAR636G3112, TAR636G3144, TAR636G3226, TAR636G3358, TAR636G3436, TAR636G3495, TAR642G0003, TAR642G0005

Photosynthesis > calvin cycle (53):
- TAR362G1204
- TAR369G0364
- TAR369G1116
- TAR371G0643
- TAR371G0931
- TAR374G0087
- TAR374G0482
- TAR374G0684
- TAR374G0718
- TAR374G0843
- TAR376G1161
- TAR383G0416
- TAR468G0008
- TAR622G0141
- TAR622G0155
- TAR622G0312
- TAR622G0569
- TAR622G0968
- TAR622G1156
- TAR622G1430
- TAR623G0424
- TAR623G1127
- TAR623G1740
- TAR624G0668
- TAR624G1425
- TAR625G0117
- TAR625G0354
- TAR627G0034
- TAR627G0043
- TAR627G0466
- TAR628G0048
- TAR628G0411
- TAR628G0668
- TAR628G0765
- TAR629G0429
- TAR629G0526
- TAR629G2158
- TAR633G0272
- TAR633G0542
- TAR633G1481
- TAR633G1914
- TAR633G1921
- TAR636G0103
- TAR636G0369
- TAR636G0674
- TAR636G0751
- TAR636G1380
- TAR636G1477
- TAR636G1852
- TAR636G2753
- TAR636G3112
- TAR636G3567
- TAR697G0002

Photosynthesis > photorespiration (40):
TAR636G2241, TAR633G1961, TAR629G2395, TAR636G3653, TAR381G0022, TAR629G1830, TAR381G1304, TAR626G0016, TAR362G0432, TAR362G0305, TAR628G1591, TAR622G0316, TAR383G0523, TAR374G1291, TAR624G1155, TAR633G0750, TAR636G0331, TAR376G1239, TAR383G0518, TAR497G0009, TAR383G0156, TAR636G3526, TAR084G0003, TAR369G0837, TAR627G1106,
TAR624G0464, TAR383G1100, TAR626G0807, TAR374G1696, TAR365G0248, TAR489G0002, TAR628G1142, TAR626G1002, TAR629G3416, TAR636G0147, TAR623G1228, TAR374G0846, TAR629G2745, TAR374G1093, TAR626G1653

Photosynthesis > CAM/C4 photosynthesis (12):
TAR362G0038, TAR636G3047, TAR627G1130, TAR702G0001, TAR636G2466, TAR629G2174, TAR622G0475, TAR624G0714, TAR371G0210, TAR365G0310, TAR626G0507, TAR362G1188

Photosynthesis > carbon dioxide-bicarbonate interconversion (19):
- TAR369G0150
- TAR369G0170
- TAR374G1639
- TAR376G1118
- TAR381G0394
- TAR622G1260
- TAR623G1643
- TAR628G0917
- TAR629G0602
- TAR629G0861
- TAR633G0024
- TAR633G0196
- TAR633G0954
- TAR633G1050
- TAR633G1160
- TAR633G1248
- TAR633G1920
- TAR633G2743
- TAR705G0002

Identifier: 1
Child terms with annotated genes: Photosynthesis > photophosphorylation (275); Photosynthesis > calvin cycle (53); Photosynthesis > photorespiration (40); Photosynthesis > CAM/C4 photosynthesis (12); Photosynthesis > carbon dioxide-bicarbonate interconversion (19)
